N(7)-methylguanine-tRNA biosynthesis in Gallibacterium genomosp. 3

Class: tRNA modification. Proteins placed by automatic annotation (unreviewed entries).

Member: tRNA (guanine(46)-N(7))-methyltransferase (EC 2.1.1.33). Genes: trmB (QV01_03790, A0A1A7Q1G7)
  guanosine(46) in tRNA + S-adenosyl-L-methionine = N(7)-methylguanosine(46) in tRNA + S-adenosyl-L-homocysteine [RHEA:42708]
